Organism: Canis lupus familiaris

Receptors in cell-cell communication lists:
FGFR1: listed by ConnectomeDB2025; inferred from the human pair; PMID 16597617
FGFR2: listed by ConnectomeDB2025; inferred from the human pair; PMID 16597617
FGFR3: listed by ConnectomeDB2025; inferred from the human pair; PMID 16597617
FGFR4: listed by ConnectomeDB2025; inferred from the human pair; PMID 16597617
KLB: listed by ConnectomeDB2025; inferred from the human pair; PMID 22442730

Ligand: FGF21